Pathway: Chloroalkane and chloroalkene degradation - Altererythrobacter sp. B11
KEGG pathway alb00625
Organism: Altererythrobacter sp. B11 (Prokaryotes > Bacteria > Alphaproteobacteria > Altererythrobacter)
Projected from a reference pathway through KEGG orthologs, so not all of it need apply to this organism.
Class: Metabolism > Xenobiotics biodegradation and metabolism

[Reactions]
- Chloroacetaldehyde => Chloroacetic acid. Chloroacetaldehyde + NAD+ + H2O <=> Chloroacetic acid + NADH + H+ (R05286, EC 1.2.1.3). Catalysed by aldehyde dehydrogenase (NAD+): AEB_P1873, AEB_P1072.
- Chloroacetic acid => Glycolate. Chloroacetic acid + H2O <=> Glycolate + Hydrochloric acid (R05287, EC 3.8.1.2). Catalysed by 2-haloacid dehalogenase: AEB_P0039.
- trans-3-Chloro-2-propene-1-ol => trans-3-Chloroallyl aldehyde. trans-3-Chloro-2-propene-1-ol + NAD+ <=> trans-3-Chloroallyl aldehyde + NADH + H+ (R05233, EC 1.1.1.1). Catalysed by S-(hydroxymethyl)glutathione dehydrogenase / alcohol dehydrogenase: AEB_P0965; alcohol dehydrogenase, propanol-preferring: AEB_P2598.
- trans-3-Chloroallyl aldehyde => trans-3-Chloroacrylic acid. trans-3-Chloroallyl aldehyde + H2O <=> trans-3-Chloroacrylic acid + 2 H+ (R05237, EC 1.2.1.3). Catalysed by aldehyde dehydrogenase (NAD+): AEB_P1873, AEB_P1072.
- cis-3-Chloro-2-propene-1-ol => cis-3-Chloroallyl aldehyde. cis-3-Chloro-2-propene-1-ol + NAD+ <=> cis-3-Chloroallyl aldehyde + NADH + H+ (R05234, EC 1.1.1.1). Catalysed by S-(hydroxymethyl)glutathione dehydrogenase / alcohol dehydrogenase: AEB_P0965; alcohol dehydrogenase, propanol-preferring: AEB_P2598.
- cis-3-Chloroallyl aldehyde => cis-3-Chloroacrylic acid. cis-3-Chloroallyl aldehyde + H2O <=> cis-3-Chloroacrylic acid + 2 H+ (R05238, EC 1.2.1.3). Catalysed by aldehyde dehydrogenase (NAD+): AEB_P1873, AEB_P1072.
